One subsystem of EMBL GEMs Chloroflexus aggregans DSM 9485, a genome-scale metabolic model of Chloroflexus aggregans DSM 9485: 116 reactions and 53 genes.
The model file names no subsystems; reactions are grouped by the subsystem or pathway that their identifiers have in BiGG, VMH, KEGG or MetaCyc, so a group may be only a fragment of its pathway.

1. 3-oxoacyl-[acyl-carrier-protein] reductase (n-C4:0), EC 1.1.1.100
   Acetoacetyl-ACP + H+ + NADPH <=> (3R)-3-Hydroxyacyl-[acyl-carrier protein] + NADP+  (cytosol)
   Genes: WP_012615495.1 or WP_012615595.1 or WP_012616101.1 or WP_015941700.1 or WP_015941701.1

2. 3-hydroxyacyl-[acyl-carrier-protein] dehydratase (n-C4:0), EC 4.2.1.58
   (3R)-3-Hydroxyacyl-[acyl-carrier protein] => But-2-enoyl-[acyl-carrier protein] + H2O  (cytosol)
   Genes: WP_015940659.1

3. Enoyl-[acyl-carrier-protein] reductase (NADH) (n-C4:0), EC 2.3.1.-
   But-2-enoyl-[acyl-carrier protein] + H+ + NADH => Butyryl-ACP (n-C4:0ACP) + NAD+  (cytosol)
   Genes: WP_012616311.1

4. 3-oxoacyl-[acyl-carrier-protein] synthase (n-C6:0), EC 2.3.1.86
   Butyryl-ACP (n-C4:0ACP) + H+ + Malonyl-[acyl-carrier protein] => 3-Oxohexanoyl-[acyl-carrier protein] + Acyl carrier protein + CO2  (cytosol)
   Genes: WP_015940473.1 or WP_015941315.1 or WP_041470632.1

5. 3-oxoacyl-[acyl-carrier-protein] reductase (n-C6:0), EC 2.3.1.86
   3-Oxohexanoyl-[acyl-carrier protein] + H+ + NADPH <=> (R)-3-Hydroxyhexanoyl-[acyl-carrier protein] + NADP+  (cytosol)
   Genes: WP_012615495.1 or WP_012615595.1 or WP_012616101.1 or WP_015941700.1 or WP_015941701.1

6. 3-hydroxyacyl-[acyl-carrier-protein] dehydratase (n-C6:0), EC 4.2.1.59
   (R)-3-Hydroxyhexanoyl-[acyl-carrier protein] => H2O + Trans-Hex-2-enoyl-[acyl-carrier protein]  (cytosol)
   Genes: WP_015940659.1

7. Enoyl-[acyl-carrier-protein] reductase (NADH) (n-C6:0), EC 2.3.1.-
   H+ + NADH + Trans-Hex-2-enoyl-[acyl-carrier protein] => Hexanoyl-ACP (n-C6:0ACP) + NAD+  (cytosol)
   Genes: WP_012616311.1

8. 3-oxoacyl-[acyl-carrier-protein] synthase (n-C8:0), EC 2.3.1.86
   H+ + Hexanoyl-ACP (n-C6:0ACP) + Malonyl-[acyl-carrier protein] => 3-Oxooctanoyl-[acyl-carrier protein] + Acyl carrier protein + CO2  (cytosol)
   Genes: WP_015940473.1 or WP_015941315.1 or WP_041470632.1

9. 3-oxoacyl-[acyl-carrier-protein] reductase (n-C8:0), EC 2.3.1.86
   3-Oxooctanoyl-[acyl-carrier protein] + H+ + NADPH <=> (R)-3-Hydroxyoctanoyl-[acyl-carrier protein] + NADP+  (cytosol)
   Genes: WP_012615495.1 or WP_012615595.1 or WP_012616101.1 or WP_015941700.1 or WP_015941701.1

10. 3-hydroxyacyl-[acyl-carrier-protein] dehydratase (n-C8:0), EC 4.2.1.59
   (R)-3-Hydroxyoctanoyl-[acyl-carrier protein] => H2O + Trans-Oct-2-enoyl-[acyl-carrier protein]  (cytosol)
   Genes: WP_015940659.1

11. Enoyl-[acyl-carrier-protein] reductase (NADH) (n-C8:0), EC 2.3.1.-
   H+ + NADH + Trans-Oct-2-enoyl-[acyl-carrier protein] => NAD+ + Octanoyl-ACP (n-C8:0ACP)  (cytosol)
   Genes: WP_012616311.1

12. 3-oxoacyl-[acyl-carrier-protein] synthase (n-C10:0), EC 2.3.1.86
   H+ + Malonyl-[acyl-carrier protein] + Octanoyl-ACP (n-C8:0ACP) => 3-Oxodecanoyl-[acyl-carrier protein] + Acyl carrier protein + CO2  (cytosol)
   Genes: WP_015940473.1 or WP_015941315.1 or WP_041470632.1

13. 3-oxoacyl-[acyl-carrier-protein] reductase (n-C10:0), EC 2.3.1.86
   3-Oxodecanoyl-[acyl-carrier protein] + H+ + NADPH <=> (R)-3-Hydroxydecanoyl-[acyl-carrier protein] + NADP+  (cytosol)
   Genes: WP_012615495.1 or WP_012615595.1 or WP_012616101.1 or WP_015941700.1 or WP_015941701.1

14. 3-hydroxyacyl-[acyl-carrier-protein] dehydratase (n-C10:0), EC 4.2.1.59
   (R)-3-Hydroxydecanoyl-[acyl-carrier protein] => H2O + Trans-Dec-2-enoyl-[acyl-carrier protein]  (cytosol)
   Genes: WP_015940659.1

15. Enoyl-[acyl-carrier-protein] reductase (NADH) (n-C10:0), EC 2.3.1.-
   H+ + NADH + Trans-Dec-2-enoyl-[acyl-carrier protein] => Decanoyl-ACP (n-C10:0ACP) + NAD+  (cytosol)
   Genes: WP_012616311.1

16. 3-oxoacyl-[acyl-carrier-protein] synthase (n-C12:0), EC 2.3.1.86
   Decanoyl-ACP (n-C10:0ACP) + H+ + Malonyl-[acyl-carrier protein] => 3-Oxododecanoyl-[acyl-carrier protein] + Acyl carrier protein + CO2  (cytosol)
   Genes: WP_015940473.1 or WP_015941315.1 or WP_041470632.1

17. 3-oxoacyl-[acyl-carrier-protein] reductase (n-C12:0), EC 2.3.1.86
   3-Oxododecanoyl-[acyl-carrier protein] + H+ + NADPH <=> (R)-3-Hydroxydodecanoyl-[acyl-carrier protein] + NADP+  (cytosol)
   Genes: WP_012615495.1 or WP_012615595.1 or WP_012616101.1 or WP_015941700.1 or WP_015941701.1

18. 3-hydroxyacyl-[acyl-carrier-protein] dehydratase (n-C12:0), EC 4.2.1.59
   (R)-3-Hydroxydodecanoyl-[acyl-carrier protein] => H2O + Trans-Dodec-2-enoyl-[acyl-carrier protein]  (cytosol)
   Genes: WP_015940659.1

19. Enoyl-[acyl-carrier-protein] reductase (NADH) (n-C12:0), EC 2.3.1.-
   H+ + NADH + Trans-Dodec-2-enoyl-[acyl-carrier protein] => Dodecanoyl-ACP (n-C12:0ACP) + NAD+  (cytosol)
   Genes: WP_012616311.1

20. 3-oxoacyl-[acyl-carrier-protein] synthase (n-C14:0), EC 2.3.1.86
   Dodecanoyl-ACP (n-C12:0ACP) + H+ + Malonyl-[acyl-carrier protein] => 3-Oxotetradecanoyl-[acyl-carrier protein] + Acyl carrier protein + CO2  (cytosol)
   Genes: WP_015940473.1 or WP_015941315.1 or WP_041470632.1

21. 3-oxoacyl-[acyl-carrier-protein] reductase (n-C14:0), EC 2.3.1.86
   3-Oxotetradecanoyl-[acyl-carrier protein] + H+ + NADPH <=> (R)-3-Hydroxytetradecanoyl-[acyl-carrier protein] + NADP+  (cytosol)
   Genes: WP_012615495.1 or WP_012615595.1 or WP_012616101.1 or WP_015941700.1 or WP_015941701.1

22. 3-hydroxyacyl-[acyl-carrier-protein] dehydratase (n-C14:0), EC 4.2.1.59
   (R)-3-Hydroxytetradecanoyl-[acyl-carrier protein] => H2O + Trans-Tetradec-2-enoyl-[acyl-carrier protein]  (cytosol)
   Genes: WP_015940659.1

23. Enoyl-[acyl-carrier-protein] reductase (NADH) (n-C14:0), EC 2.3.1.-
   H+ + NADH + Trans-Tetradec-2-enoyl-[acyl-carrier protein] => Myristoyl-ACP (n-C14:0ACP) + NAD+  (cytosol)
   Genes: WP_012616311.1

24. 3-oxoacyl-[acyl-carrier-protein] synthase (n-C16:0), EC 2.3.1.86
   H+ + Malonyl-[acyl-carrier protein] + Myristoyl-ACP (n-C14:0ACP) => 3-Oxohexadecanoyl-[acyl-carrier protein] + Acyl carrier protein + CO2  (cytosol)
   Genes: WP_015940473.1 or WP_015941315.1 or WP_041470632.1

25. 3-oxoacyl-[acyl-carrier-protein] reductase (n-C16:0), EC 2.3.1.86
   3-Oxohexadecanoyl-[acyl-carrier protein] + H+ + NADPH <=> R-3-hydroxypalmitoyl-[acyl-carrier protein] + NADP+  (cytosol)
   Genes: WP_012615495.1 or WP_012615595.1 or WP_012616101.1 or WP_015941700.1 or WP_015941701.1

26. 3-hydroxyacyl-[acyl-carrier-protein] dehydratase (n-C16:0), EC 4.2.1.59
   R-3-hydroxypalmitoyl-[acyl-carrier protein] => H2O + Trans-Hexadec-2-enoyl-[acyl-carrier protein]  (cytosol)
   Genes: WP_015940659.1

27. Enoyl-[acyl-carrier-protein] reductase (NADH) (n-C16:0), EC 1.3.1.9
   H+ + NADH + Trans-Hexadec-2-enoyl-[acyl-carrier protein] => NAD+ + Palmitoyl-ACP (n-C16:0ACP)  (cytosol)
   Genes: WP_012616311.1

28. 3-oxoacyl-[acyl-carrier-protein] synthase (n-C18:0), EC 2.3.1.41
   H+ + Malonyl-[acyl-carrier protein] + Palmitoyl-ACP (n-C16:0ACP) => 3-Oxooctadecanoyl-[acyl-carrier protein] + Acyl carrier protein + CO2  (cytosol)
   Genes: WP_015940473.1 or WP_015941315.1 or WP_041470632.1

29. 3-oxoacyl-[acyl-carrier-protein] reductase (n-C18:0), EC 1.1.1.100
   3-Oxooctadecanoyl-[acyl-carrier protein] + H+ + NADPH <=> (R)-3-Hydroxyoctadecanoyl-[acyl-carrier protein] + NADP+  (cytosol)
   Genes: WP_012615495.1 or WP_012615595.1 or WP_012616101.1 or WP_015941700.1 or WP_015941701.1

30. 3-hydroxyacyl-[acyl-carrier-protein] dehydratase (n-C18:0), EC 4.2.1.61
   (R)-3-Hydroxyoctadecanoyl-[acyl-carrier protein] => H2O + Trans-octadec-2-enoyl-[acyl-carrier protein]  (cytosol)
   Genes: WP_015940659.1

31. Enoyl-[acyl-carrier-protein] reductase (NADH) (n-C18:0), EC 1.3.1.9
   H+ + NADH + Trans-octadec-2-enoyl-[acyl-carrier protein] => NAD+ + Octadecanoyl-ACP (n-C18:0ACP)  (cytosol)
   Genes: WP_012616311.1

32. Enoyl-[acyl-carrier-protein] reductase (NADPH) (n-C18:0), EC 1.3.1.10
   H+ + NADPH + Trans-octadec-2-enoyl-[acyl-carrier protein] => NADP+ + Octadecanoyl-ACP (n-C18:0ACP)  (cytosol)
   Genes: WP_012616311.1

33. Acyl-[acyl-carrier-protein] synthetase (n-C14:0), EC 6.2.1.20
   Acyl carrier protein + ATP + Tetradecanoate (n-C14:0) => AMP + Myristoyl-ACP (n-C14:0ACP) + Diphosphate  (cytosol)
   Genes: WP_012615562.1 or WP_015941094.1

34. Acyl-[acyl-carrier-protein] synthetase  (n-C14:1), EC 6.2.1.20
   Acyl carrier protein + ATP + Tetradecenoate (n-C14:1) => AMP + Diphosphate + Cis-tetradec-7-enoyl-[acyl-carrier protein] (n-C14:1)  (cytosol)
   Genes: WP_012615562.1 or WP_015941094.1

35. 3-oxoacyl-[acyl-carrier-protein] synthase (n-C16:1), EC 2.3.1.41
   H+ + Malonyl-[acyl-carrier protein] + Cis-tetradec-7-enoyl-[acyl-carrier protein] (n-C14:1) => 3-oxo-cis-palm-9-eoyl-[acyl-carrier protein] + Acyl carrier protein + CO2  (cytosol)
   Genes: WP_015940473.1 or WP_041470632.1

36. 3-oxoacyl-[acyl-carrier-protein] reductase (n-C16:1), EC 1.1.1.100
   3-oxo-cis-palm-9-eoyl-[acyl-carrier protein] + H+ + NADPH => (R)-3-hydroxy-cis-palm-9-eoyl-[acyl-carrier protein] + NADP+  (cytosol)
   Genes: WP_012615495.1 or WP_012615595.1 or WP_012616101.1 or WP_015941700.1 or WP_015941701.1

37. 3-hydroxyacyl-[acyl-carrier-protein] dehydratase (n-C16:1), EC 4.2.1.61
   (R)-3-hydroxy-cis-palm-9-eoyl-[acyl-carrier protein] => H2O + Trans-3-cis-9-palmitoleoyl-[acyl-carrier protein]  (cytosol)
   Genes: WP_015940659.1

38. Enoyl-[acyl-carrier-protein] reductase (NADH) (n-C16:1), EC 1.3.1.9
   H+ + NADH + Trans-3-cis-9-palmitoleoyl-[acyl-carrier protein] => Cis-hexadec-9-enoyl-[acyl-carrier protein] (n-C16:1) + NAD+  (cytosol)
   Genes: WP_012616311.1

39. 3-oxoacyl-[acyl-carrier-protein] synthase (n-C18:1), EC 2.3.1.179
   H+ + Cis-hexadec-9-enoyl-[acyl-carrier protein] (n-C16:1) + Malonyl-[acyl-carrier protein] => 3-oxo-cis-vacc-11-enoyl-[acyl-carrier protein] + Acyl carrier protein + CO2  (cytosol)
   Genes: WP_015940473.1 or WP_015941315.1 or WP_041470632.1

40. 3-oxoacyl-[acyl-carrier-protein] reductase (n-C18:1), EC 1.1.1.100
   3-oxo-cis-vacc-11-enoyl-[acyl-carrier protein] + H+ + NADPH => (R)-3-hydroxy-cis-vacc-11-enoyl-[acyl-carrier protein] + NADP+  (cytosol)
   Genes: WP_012615495.1 or WP_012615595.1 or WP_012616101.1 or WP_015941700.1 or WP_015941701.1

41. 3-hydroxyacyl-[acyl-carrier-protein] dehydratase (n-C18:1), EC 4.2.1.61
   (R)-3-hydroxy-cis-vacc-11-enoyl-[acyl-carrier protein] => H2O + Trans-3-cis-11-vacceoyl-[acyl-carrier protein]  (cytosol)
   Genes: WP_015940659.1

42. Enoyl-[acyl-carrier-protein] reductase (NADH) (n-C18:1), EC 1.3.1.9
   H+ + NADH + Trans-3-cis-11-vacceoyl-[acyl-carrier protein] => NAD+ + Cis-octadec-11-enoyl-[acyl-carrier protein] (n-C18:1)  (cytosol)
   Genes: WP_012616311.1

43. Enoyl-[acyl-carrier-protein] reductase (NADPH) (n-C18:1), EC 1.3.1.10
   H+ + NADPH + Trans-3-cis-11-vacceoyl-[acyl-carrier protein] => NADP+ + Cis-octadec-11-enoyl-[acyl-carrier protein] (n-C18:1)  (cytosol)
   Genes: WP_012616311.1

44. Acyl-[acyl-carrier-protein] synthetase  (n-C16:0), EC 6.2.1.20
   Acyl carrier protein + ATP + Hexadecanoate (n-C16:0) => AMP + Palmitoyl-ACP (n-C16:0ACP) + Diphosphate  (cytosol)
   Genes: WP_012615562.1 or WP_015941094.1

45. Acyl-[acyl-carrier-protein] synthetase  (n-C16:1)
   Acyl carrier protein + ATP + Hexadecenoate (n-C16:1) => AMP + Cis-hexadec-9-enoyl-[acyl-carrier protein] (n-C16:1) + Diphosphate  (cytosol)
   Genes: WP_012615562.1 or WP_015941094.1

46. Acyl-[acyl-carrier-protein] synthetase  (n-C18:1)
   Acyl carrier protein + ATP + Octadecenoate (n-C18:1) => AMP + Cis-octadec-11-enoyl-[acyl-carrier protein] (n-C18:1) + Diphosphate  (cytosol)
   Genes: WP_012615562.1 or WP_015941094.1

47. Acyl-[acyl-carrier-protein] synthetase  (n-C18:0), EC 6.2.1.20
   Acyl carrier protein + ATP + Octadecanoate (n-C18:0) => AMP + Octadecanoyl-ACP (n-C18:0ACP) + Diphosphate  (cytosol)
   Genes: WP_012615562.1 or WP_015941094.1

48. Acyl-[acyl-carrier-protein] synthetase  (n-C12:0), EC 6.2.1.
   Acyl carrier protein + ATP + Dodecanoate (n-C12:0) => AMP + Dodecanoyl-ACP (n-C12:0ACP) + Diphosphate  (cytosol)
   Genes: WP_012615562.1 or WP_015941094.1

49. Acyl-[acyl-carrier-protein] synthetase  (n-C10:0), EC 6.2.1.20
   Acyl carrier protein + ATP + Decanoate (n-C10:0) => AMP + Decanoyl-ACP (n-C10:0ACP) + Diphosphate  (cytosol)
   Genes: WP_012615562.1 or WP_015941094.1

50. Acyl-[acyl-carrier-protein] synthetase  (n-C8:0), EC 6.2.1.
   Acyl carrier protein + ATP + Octanoate (n-C8:0) => AMP + Octanoyl-ACP (n-C8:0ACP) + Diphosphate  (cytosol)
   Genes: WP_012615562.1 or WP_015941094.1

51. Enoyl-[acyl-carrier-protein] reductase (NADPH) (n-C16:1), EC 1.3.1.10
   H+ + NADPH + Trans-3-cis-9-palmitoleoyl-[acyl-carrier protein] => Cis-hexadec-9-enoyl-[acyl-carrier protein] (n-C16:1) + NADP+  (cytosol)
   Genes: WP_012616311.1

52. Enoyl-[acyl-carrier-protein] reductase (NADPH) (n-C16:0), EC 1.3.1.10
   H+ + NADPH + Trans-Hexadec-2-enoyl-[acyl-carrier protein] => NADP+ + Palmitoyl-ACP (n-C16:0ACP)  (cytosol)
   Genes: WP_012616311.1

53. Enoyl-[acyl-carrier-protein] reductase (NADPH) (n-C14:0), EC 2.3.1.86
   H+ + NADPH + Trans-Tetradec-2-enoyl-[acyl-carrier protein] => Myristoyl-ACP (n-C14:0ACP) + NADP+  (cytosol)
   Genes: WP_012616311.1

54. Enoyl-[acyl-carrier-protein] reductase (NADPH) (n-C12:0), EC 2.3.1.86
   H+ + NADPH + Trans-Dodec-2-enoyl-[acyl-carrier protein] => Dodecanoyl-ACP (n-C12:0ACP) + NADP+  (cytosol)
   Genes: WP_012616311.1

55. Enoyl-[acyl-carrier-protein] reductase (NADPH) (n-C10:0), EC 2.3.1.86
   H+ + NADPH + Trans-Dec-2-enoyl-[acyl-carrier protein] => Decanoyl-ACP (n-C10:0ACP) + NADP+  (cytosol)
   Genes: WP_012616311.1

56. Trans-2-decenoyl-ACP isomerase
   Trans-Dec-2-enoyl-[acyl-carrier protein] <=> Cis-dec-3-enoyl-[acyl-carrier protein] (n-C10:1)  (cytosol)

57. 3-oxoacyl-[acyl-carrier-protein] synthase (n-C12:1), EC 2.3.1.41
   Cis-dec-3-enoyl-[acyl-carrier protein] (n-C10:1) + H+ + Malonyl-[acyl-carrier protein] => 3-oxo-cis-dodec-5-enoyl-[acyl-carrier protein] + Acyl carrier protein + CO2  (cytosol)
   Genes: WP_015940473.1 or WP_041470632.1

58. 3-oxoacyl-[acyl-carrier-protein] reductase (n-C12:1), EC 1.1.1.100
   3-oxo-cis-dodec-5-enoyl-[acyl-carrier protein] + H+ + NADPH => (R)-3-hydroxy-cis-dodec-5-enoyl-[acyl-carrier protein] + NADP+  (cytosol)
   Genes: WP_012615495.1 or WP_012615595.1 or WP_012616101.1 or WP_015941700.1 or WP_015941701.1

59. 3-hydroxyacyl-[acyl-carrier-protein] dehydratase (n-C12:1), EC 4.2.1.61
   (R)-3-hydroxy-cis-dodec-5-enoyl-[acyl-carrier protein] => H2O + Trans-3-cis-5-dodecenoyl-[acyl-carrier protein]  (cytosol)
   Genes: WP_015940659.1

60. Enoyl-[acyl-carrier-protein] reductase (NADH) (n-C12:1), EC 1.3.1.9
   H+ + NADH + Trans-3-cis-5-dodecenoyl-[acyl-carrier protein] => Cis-dodec-5-enoyl-[acyl-carrier protein] (n-C12:1) + NAD+  (cytosol)
   Genes: WP_012616311.1

61. 3-oxoacyl-[acyl-carrier-protein] synthase (n-C14:1), EC 2.3.1.41
   Cis-dodec-5-enoyl-[acyl-carrier protein] (n-C12:1) + H+ + Malonyl-[acyl-carrier protein] => 3-oxo-cis-myristol-7-eoyl-[acyl-carrier protein] + Acyl carrier protein + CO2  (cytosol)
   Genes: WP_015940473.1 or WP_041470632.1

62. 3-oxoacyl-[acyl-carrier-protein] reductase (n-C14:1), EC 1.1.1.100
   3-oxo-cis-myristol-7-eoyl-[acyl-carrier protein] + H+ + NADPH => (R)-3-hydroxy-cis-myristol-7-eoyl-[acyl-carrier protein] + NADP+  (cytosol)
   Genes: WP_012615495.1 or WP_012615595.1 or WP_012616101.1 or WP_015941700.1 or WP_015941701.1

63. 3-hydroxyacyl-[acyl-carrier-protein] dehydratase (n-C14:1), EC 4.2.1.61
   (R)-3-hydroxy-cis-myristol-7-eoyl-[acyl-carrier protein] => H2O + Trans-3-cis-7-myristoleoyl-[acyl-carrier protein]  (cytosol)
   Genes: WP_015940659.1

64. Enoyl-[acyl-carrier-protein] reductase (NADH) (n-C14:1), EC 1.3.1.9
   H+ + NADH + Trans-3-cis-7-myristoleoyl-[acyl-carrier protein] => NAD+ + Cis-tetradec-7-enoyl-[acyl-carrier protein] (n-C14:1)  (cytosol)
   Genes: WP_012616311.1

65. Enoyl-[acyl-carrier-protein] reductase (NADPH) (n-C14:1), EC 1.3.1.10
   H+ + NADPH + Trans-3-cis-7-myristoleoyl-[acyl-carrier protein] => NADP+ + Cis-tetradec-7-enoyl-[acyl-carrier protein] (n-C14:1)  (cytosol)
   Genes: WP_012616311.1

66. Enoyl-[acyl-carrier-protein] reductase (NADPH) (n-C12:1), EC 1.3.1.10
   H+ + NADPH + Trans-3-cis-5-dodecenoyl-[acyl-carrier protein] => Cis-dodec-5-enoyl-[acyl-carrier protein] (n-C12:1) + NADP+  (cytosol)
   Genes: WP_012616311.1

67. Enoyl-[acyl-carrier-protein] reductase (NADPH) (n-C8:0), EC 2.3.1.86
   H+ + NADPH + Trans-Oct-2-enoyl-[acyl-carrier protein] => NADP+ + Octanoyl-ACP (n-C8:0ACP)  (cytosol)
   Genes: WP_012616311.1

68. Enoyl-[acyl-carrier-protein] reductase (NADPH) (n-C6:0), EC 2.3.1.86
   H+ + NADPH + Trans-Hex-2-enoyl-[acyl-carrier protein] => Hexanoyl-ACP (n-C6:0ACP) + NADP+  (cytosol)
   Genes: WP_012616311.1

69. Enoyl-[acyl-carrier-protein] reductase (NADPH) (n-C4:0), EC 2.3.1.86
   But-2-enoyl-[acyl-carrier protein] + H+ + NADPH => Butyryl-ACP (n-C4:0ACP) + NADP+  (cytosol)
   Genes: WP_012616311.1

70. D-alanine-D-alanine ligase (reversible), EC 6.3.2.4
   2 D-Alanine + ATP <=> ADP + D-Alanyl-D-alanine + H+ + Phosphate  (cytosol)
   Genes: WP_015940989.1 or WP_015941574.1

71. UDP-N-acetylmuramoyl-L-alanyl-D-glutamyl-meso-2,6-diaminopimeloyl-D-alanyl-D-alanine synthetase, EC 6.3.2.10
   D-Alanyl-D-alanine + ATP + UDP-N-acetylmuramoyl-L-alanyl-D-gamma-glutamyl-meso-2,6-diaminopimelate => ADP + H+ + Phosphate + UDP-N-acetylmuramoyl-L-alanyl-D-glutamyl-meso-2,6-diaminopimeloyl-D-alanyl-D-alanine  (cytosol)
   Genes: WP_085953554.1

72. Phospho-N-acetylmuramoyl-pentapeptide-transferase (meso-2,6-diaminopimelate), EC 2.7.8.13
   Undecaprenyl phosphate + UDP-N-acetylmuramoyl-L-alanyl-D-glutamyl-meso-2,6-diaminopimeloyl-D-alanyl-D-alanine => Undecaprenyl-diphospho-N-acetylmuramoyl-L-alanyl-D-glutamyl-meso-2,6-diaminopimeloyl-D-alanyl-D-alanine + UMP  (cytosol)
   Genes: WP_015941566.1

73. UDP-N-acetylglucosamine-N-acetylmuramyl-(pentapeptide)pyrophosphoryl-undecaprenol N-acetylglucosamine transferase, EC 2.4.1.227
   UDP-N-acetyl-D-glucosamine + Undecaprenyl-diphospho-N-acetylmuramoyl-L-alanyl-D-glutamyl-meso-2,6-diaminopimeloyl-D-alanyl-D-alanine => H+ + Undecaprenyl-diphospho-N-acetylmuramoyl-(N-acetylglucosamine)-L-ala-D-glu-meso-2,6-diaminopimeloyl-D-ala-D-ala + UDP  (cytosol)
   Genes: WP_015941570.1 or WP_015942054.1

74. Fatty-acid-CoA ligase (decanoate transport via vectoral Co-A coupling)
   ATP [cytosol] + CoA [cytosol] + Decanoate (n-C10:0) [periplasm] + H+ [periplasm] => AMP [cytosol] + Decanoyl-CoA (n-C10:0CoA) [cytosol] + H+ [cytosol] + Diphosphate [cytosol]
   Genes: WP_012615855.1 or WP_012616102.1 or WP_015940331.1

75. Fatty-acid-CoA thioesterase (decanoate), EC 3.1.2.2
   Decanoyl-CoA (n-C10:0CoA) + H2O => CoA + Decanoate (n-C10:0) + H+  (cytosol)

76. Fatty-acid-CoA ligase (dodecanoate transport via vectoral Co-A coupling)
   ATP [cytosol] + CoA [cytosol] + Dodecanoate (n-C12:0) [periplasm] + H+ [periplasm] => AMP [cytosol] + Dodecanoyl-CoA (n-C12:0CoA) [cytosol] + H+ [cytosol] + Diphosphate [cytosol]
   Genes: WP_012615855.1 or WP_012616102.1 or WP_015940331.1

77. Fatty-acid-CoA ligase (tetradecanoate transport via vectoral Co-A coupling)
   ATP [cytosol] + CoA [cytosol] + H+ [periplasm] + Tetradecanoate (n-C14:0) [periplasm] => AMP [cytosol] + H+ [cytosol] + Diphosphate [cytosol] + Tetradecanoyl-CoA (n-C14:0CoA) [cytosol]
   Genes: WP_012615855.1 or WP_012616102.1 or WP_015940331.1

78. Fatty-acid-CoA thioesterase (tetradecanoate), EC 3.1.2.2
   H2O + Tetradecanoyl-CoA (n-C14:0CoA) => CoA + H+ + Tetradecanoate (n-C14:0)  (cytosol)
   Genes: WP_015941880.1

79. Fatty-acid-CoA ligase (tetradecenoate transport via vectoral Co-A coupling)
   ATP [cytosol] + CoA [cytosol] + H+ [periplasm] + Tetradecenoate (n-C14:1) [periplasm] => AMP [cytosol] + H+ [cytosol] + Diphosphate [cytosol] + Tetradecenoyl-CoA (n-C14:1CoA) [cytosol]
   Genes: WP_012615855.1 or WP_012616102.1 or WP_015940331.1

80. Fatty-acid-CoA thioesterase (tetradecenoate)
   H2O + Tetradecenoyl-CoA (n-C14:1CoA) => CoA + H+ + Tetradecenoate (n-C14:1)  (cytosol)

81. Fatty-acid-CoA ligase (hexadecanoate transport via vectoral Co-A coupling)
   ATP [cytosol] + CoA [cytosol] + H+ [periplasm] + Hexadecanoate (n-C16:0) [periplasm] => AMP [cytosol] + H+ [cytosol] + Palmitoyl-CoA (n-C16:0CoA) [cytosol] + Diphosphate [cytosol]
   Genes: WP_012615855.1 or WP_012616102.1 or WP_015940331.1

82. Fatty-acid-CoA thioesterase (hexadecanoate), EC 3.1.2.22
   H2O + Palmitoyl-CoA (n-C16:0CoA) => CoA + H+ + Hexadecanoate (n-C16:0)  (cytosol)
   Genes: WP_015941880.1

83. Fatty-acid-CoA ligase (hexadecenoate transport via vectoral Co-A coupling)
   ATP [cytosol] + CoA [cytosol] + H+ [periplasm] + Hexadecenoate (n-C16:1) [periplasm] => AMP [cytosol] + H+ [cytosol] + Hexadecenoyl-CoA (n-C16:1CoA) [cytosol] + Diphosphate [cytosol]
   Genes: WP_012615855.1 or WP_012616102.1 or WP_015940331.1

84. Fatty-acid-CoA thioesterase (hexadecenoate)
   H2O + Hexadecenoyl-CoA (n-C16:1CoA) => CoA + H+ + Hexadecenoate (n-C16:1)  (cytosol)
   Genes: WP_015941880.1

85. Fatty-acid-CoA ligase (octadecanoate transport via vectoral Co-A coupling)
   ATP [cytosol] + CoA [cytosol] + H+ [periplasm] + Octadecanoate (n-C18:0) [periplasm] => AMP [cytosol] + H+ [cytosol] + Diphosphate [cytosol] + Stearoyl-CoA (n-C18:0CoA) [cytosol]
   Genes: WP_012615855.1 or WP_012616102.1 or WP_015940331.1

86. Fatty-acid-CoA ligase (octadecenoate transport via vectoral Co-A coupling)
   ATP [cytosol] + CoA [cytosol] + H+ [periplasm] + Octadecenoate (n-C18:1) [periplasm] => AMP [cytosol] + H+ [cytosol] + Octadecenoyl-CoA (n-C18:1CoA) [cytosol] + Diphosphate [cytosol]
   Genes: WP_012615855.1 or WP_012616102.1 or WP_015940331.1

87. Fatty-acid-CoA ligase (hexanoate transport via vectoral Co-A coupling)
   ATP [cytosol] + CoA [cytosol] + H+ [periplasm] + Hexanoate (n-C6:0) [periplasm] => AMP [cytosol] + H+ [cytosol] + Hexanoyl-CoA (n-C6:0CoA) [cytosol] + Diphosphate [cytosol]
   Genes: WP_012615855.1 or WP_012616102.1 or WP_015940331.1

88. Fatty-acid-CoA ligase (octanoate transport via vectoral Co-A coupling)
   ATP [cytosol] + CoA [cytosol] + H+ [periplasm] + Octanoate (n-C8:0) [periplasm] => AMP [cytosol] + H+ [cytosol] + Octanoyl-CoA (n-C8:0CoA) [cytosol] + Diphosphate [cytosol]
   Genes: WP_012615855.1 or WP_012616102.1 or WP_015940331.1

89. Fatty-acid-CoA thioesterase (octanoate)
   H2O + Octanoyl-CoA (n-C8:0CoA) => CoA + H+ + Octanoate (n-C8:0)  (cytosol)

90. Glucosamine-1-phosphate N-acetyltransferase, EC 2.3.1.157
   Acetyl-CoA + D-Glucosamine 1-phosphate => N-Acetyl-D-glucosamine 1-phosphate + CoA + H+  (cytosol)
   Genes: WP_012615333.1 or WP_012615357.1 or WP_015940732.1 or WP_015941122.1 or WP_015941123.1 or WP_015941245.1

91. UDP-N-acetylglucosamine diphosphorylase, EC 2.7.7.23
   N-Acetyl-D-glucosamine 1-phosphate + H+ + UTP => Diphosphate + UDP-N-acetyl-D-glucosamine  (cytosol)
   Genes: WP_012615333.1 or WP_012615357.1 or WP_015940732.1 or WP_015941122.1 or WP_015941123.1 or WP_015941245.1

92. UDP-N-acetylglucosamine 1-carboxyvinyltransferase, EC 2.5.1.7
   Phosphoenolpyruvate + UDP-N-acetyl-D-glucosamine => Phosphate + UDP-N-acetyl-3-O-(1-carboxyvinyl)-D-glucosamine  (cytosol)
   Genes: WP_015941285.1

93. UDP-N-acetylenolpyruvoylglucosamine reductase, EC 1.3.1.98
   H+ + NADPH + UDP-N-acetyl-3-O-(1-carboxyvinyl)-D-glucosamine => NADP+ + UDP-N-acetylmuramate  (cytosol)
   Genes: WP_015941573.1

94. UDP-N-acetylmuramoyl-L-alanine synthetase, EC 6.3.2.8
   L-Alanine + ATP + UDP-N-acetylmuramate => ADP + H+ + Phosphate + UDP-N-acetylmuramoyl-L-alanine  (cytosol)
   Genes: WP_015941572.1

95. UDP-N-acetylmuramoyl-L-alanyl-D-glutamate synthetase, EC 6.3.2.9
   ATP + D-Glutamate + UDP-N-acetylmuramoyl-L-alanine => ADP + H+ + Phosphate + UDP-N-acetylmuramoyl-L-alanyl-D-glutamate  (cytosol)
   Genes: WP_015941567.1

96. UDP-N-acetylmuramoyl-L-alanyl-D-glutamyl-meso-2,6-diaminopimelate synthetase, EC 6.3.2.13
   Meso-2,6-Diaminoheptanedioate + ATP + UDP-N-acetylmuramoyl-L-alanyl-D-glutamate => ADP + H+ + Phosphate + UDP-N-acetylmuramoyl-L-alanyl-D-gamma-glutamyl-meso-2,6-diaminopimelate  (cytosol)
   Genes: WP_015941764.1 or WP_041471097.1

97. Alpha-D-glucose cytidylyltransferase, EC 2.7.7.33
   CTP + D-Glucose 1-phosphate + H+ <=> Diphosphate + CDP-glucose  (cytosol)
   Genes: WP_015940890.1

98. CDP glucose 4 6 dehydratase, EC 4.2.1.45
   CDP-glucose => H2O + CDP-4-dehydro-6-deoxy-D-glucose  (cytosol)

99. CDP 4 dehydro 6 deoxyglucose reductase
   H+ + NADH + CDP-4-dehydro-6-deoxy-D-glucose => H2O + NAD+ + CDP-4-dehydro-3-6-dideoxy-D-glucose  (cytosol)

100. CDP abequose synthase
   H+ + NADH + CDP-4-dehydro-3-6-dideoxy-D-glucose => NAD+ + CDP-abequose  (cytosol)

101. Abequosyl transferase
   CDP-abequose + Undecaprenyl diphosphate galactose-rhamnose-mannose => CDP + H+ + Undecaprenyl diphosphate galactose-rhamnose-mannose-abequose  (cytosol)

102. O-antigen Acetyl-Transferase
   Acetyl-CoA + Undecaprenyl diphosphate galactose-rhamnose-mannose-abequose => CoA + Undecaprenyl diphosphate galactose-rhamnose-mannose-abequose-acetyl  (cytosol)

103. Glucose-1-phosphate thymidylyltransferase, EC 2.7.7.24
   DTTP + D-Glucose 1-phosphate + H+ => DTDPglucose + Diphosphate  (cytosol)
   Genes: WP_015940319.1 or WP_015940594.1 or WP_015940890.1

104. DTDPglucose 4,6-dehydratase, EC 4.2.1.46
   DTDPglucose => DTDP-4-dehydro-6-deoxy-D-glucose + H2O  (cytosol)
   Genes: WP_015940304.1 or WP_015940744.1 or WP_015941477.1 or WP_015941789.1 or WP_015942462.1 or WP_085953519.1

105. DTDP-4-dehydrorhamnose 3,5-epimerase, EC 5.1.3.13
   DTDP-4-dehydro-6-deoxy-D-glucose => DTDP-4-dehydro-6-deoxy-L-mannose  (cytosol)
   Genes: WP_015940888.1

106. DTDP-4-dehydrorhamnose reductase, EC 1.1.1.133
   DTDP-4-dehydro-6-deoxy-L-mannose + H+ + NADPH => DTDP-L-rhamnose + NADP+  (cytosol)
   Genes: WP_041470983.1

107. Rhamnosyl transferase
   DTDP-L-rhamnose + Undecaprenyl diphosphate galactose => DTDP + H+ + Undecaprenyl diphosphate galactose-rhamnose  (cytosol)

108. Mannosyl transferase
   GDP-D-mannose + Undecaprenyl diphosphate galactose-rhamnose => GDP + H+ + Undecaprenyl diphosphate galactose-rhamnose-mannose  (cytosol)

109. UTP-glucose-1-phosphate uridylyltransferase (irreversible), EC 2.7.7.9
   D-Glucose 1-phosphate + H+ + UTP => Diphosphate + UDPglucose  (cytosol)
   Genes: WP_015940573.1

110. UDPglucose 6-dehydrogenase, EC 1.1.1.22
   H2O + 2 NAD+ + UDPglucose => 3 H+ + 2 NADH + UDP-D-glucuronate  (cytosol)
   Genes: WP_012616384.1 or WP_015940314.1

111. Glutamine-fructose-6-phosphate transaminase, EC 2.6.1.16
   D-Fructose 6-phosphate + L-Glutamine => D-Glucosamine 6-phosphate + L-Glutamate  (cytosol)
   Genes: WP_015941948.1

112. Phosphoglucosamine mutase, EC 5.4.2.10
   D-Glucosamine 1-phosphate <=> D-Glucosamine 6-phosphate  (cytosol)

113. Glutamate racemase, EC 5.1.1.3
   D-Glutamate <=> L-Glutamate  (cytosol)
   Genes: WP_015941952.1

114. Myo-inositol 1-phosphatase, EC 3.1.3.25
   H2O + 1D-myo-Inositol 1-phosphate => Myo-Inositol + Phosphate  (cytosol)
   Genes: WP_012615868.1 or WP_015942388.1

115. Undecaprenyl-diphosphatase
   H2O + Undecaprenyl diphosphate => H+ + Phosphate + Undecaprenyl phosphate  (cytosol)
   Genes: WP_012616135.1

116. Undecaprenol-phosphate galactosephosphotransferase
   2 H+ + Undecaprenyl phosphate + UDPgalactose => UMP + Undecaprenyl diphosphate galactose  (cytosol)

Genes: WP_015940659.1, WP_012615495.1, WP_012615595.1, WP_012616101.1, WP_015941700.1, WP_015941701.1, WP_015940473.1, WP_015941315.1, WP_041470632.1, WP_012615562.1, WP_015941094.1, WP_015940989.1, WP_015941574.1, WP_012616311.1, WP_015941880.1, WP_012615855.1, WP_012616102.1, WP_015940331.1, WP_012615333.1, WP_012615357.1, WP_015940732.1, WP_015941122.1, WP_015941123.1, WP_015941245.1, WP_015940890.1, WP_015940319.1, WP_015940594.1, WP_015940573.1, WP_015941948.1, WP_015941952.1, WP_012615868.1, WP_015942388.1, WP_015941566.1, WP_015940888.1, WP_041470983.1, WP_015940304.1, WP_015940744.1, WP_015941477.1, WP_015941789.1, WP_015942462.1, WP_085953519.1, WP_015941764.1, WP_041471097.1, WP_015941285.1, WP_015941570.1, WP_015942054.1, WP_015941567.1, WP_015941572.1, WP_015941573.1, WP_012616135.1, WP_012616384.1, WP_015940314.1, WP_085953554.1

Subsystem: Cell Envelope Biosynthesis